A KEGG organism pathway
Organism: Salvelinus sp. IW2-2015 (Arctic char) (Eukaryotes > Animals > Fishes > other Teleostei)
Derived from the reference map by orthology, which does not show that the pathway is active here.

Genes
pold1 (112074650): DNA polymerase delta catalytic subunit-like [K02327; EC 2.7.7.7]
pold2 (111958053): DNA polymerase delta subunit 2 [K02328]
111951323: single-stranded DNA-binding protein, mitochondrial-like [K03111]
111951325: single-stranded DNA-binding protein, mitochondrial isoform X1 [K03111]
pold3 (111950751): DNA polymerase delta subunit 3 isoform X1 [K03504]
pold4 (112080848): DNA polymerase delta subunit 4 [K03505]
111957517: proliferating cell nuclear antigen [K04802]
111974502: proliferating cell nuclear antigen [K04802]
111958671: replication protein A 70 kDa DNA-binding subunit [K07466]
111982657: replication protein A 70 kDa DNA-binding subunit [K07466]
mlh1 (111951949): DNA mismatch repair protein Mlh1 [K08734]
msh2 (111967793): DNA mismatch repair protein Msh2 [K08735]
msh3 (111974598): LOW QUALITY PROTEIN: DNA mismatch repair protein Msh3 [K08736]
msh6 (111968060): LOW QUALITY PROTEIN: DNA mismatch repair protein Msh6 [K08737]
mlh3 (111963281): DNA mismatch repair protein Mlh3 isoform X1 [K08739]
111955910: replication protein A 32 kDa subunit-A isoform X1 [K10739]
rpa2 (111958742): replication protein A 32 kDa subunit [K10739]
111965214: replication protein A 32 kDa subunit [K10739]
111955161: replication protein A 14 kDa subunit [K10740]
rpa3 (111955938): replication protein A 14 kDa subunit [K10740]
exo1 (111951786): exonuclease 1 [K10746; EC 3.1.-.-]
111975092: LOW QUALITY PROTEIN: DNA ligase 1-like [K10747; EC 6.5.1.1, 6.5.1.6, 6.5.1.7]
rfc2 (111950408): replication factor C subunit 2 [K10755]
111972217: LOW QUALITY PROTEIN: replication factor C subunit 4-like [K10755]
111975599: replication factor C subunit 4 isoform X1 [K10755]
rfc5 (111957520): replication factor C subunit 5 [K10756]
pms2 (111967949): mismatch repair endonuclease PMS2 isoform X1 [K10858]

Name of this pathway: Mismatch repair - Salvelinus sp. IW2-2015 (Arctic char)
KEGG pathway salp03430
Class: Genetic Information Processing > Replication and repair
